Organism: Aspergillus novoparasiticus. Proteins placed by automatic annotation (unreviewed entries).

Member: glutamate synthase (NADH) (EC 1.4.1.14). Genes: BDV33DRAFT_182846 (A0A5N6EC23)
  2 L-glutamate + NAD(+) = L-glutamine + 2-oxoglutarate + NADH + H(+) [RHEA:13753]

Pathway: nitrogen metabolism (energy metabolism) in Aspergillus novoparasiticus.
